Pantothenate and CoA biosynthesis - Methylosinus sp. C49
KEGG pathway mecq00770
Organism: Methylosinus sp. C49 (Prokaryotes > Bacteria > Alphaproteobacteria > Methylosinus)
Projected from a reference pathway through KEGG orthologs, so not all of it need apply to this organism.
Class: Metabolism > Metabolism of cofactors and vitamins

Coenzyme A biosynthesis, pantothenate => CoA (module M00120, complete in this genome):
1. Pantothenate => D-4'-Phosphopantothenate. ATP + Pantothenate <=> ADP + D-4'-Phosphopantothenate (R03018, EC 2.7.1.33). Catalysed by type I pantothenate kinase: coaA (MSC49_17080).
2. D-4'-Phosphopantothenate => (R)-4'-Phosphopantothenoyl-L-cysteine. CTP + D-4'-Phosphopantothenate + L-Cysteine <=> CMP + Diphosphate + (R)-4'-Phosphopantothenoyl-L-cysteine (R04231, EC 6.3.2.5). Catalysed by phosphopantothenoylcysteine decarboxylase / phosphopantothenate---cysteine ligase: MSC49_30950.
3. (R)-4'-Phosphopantothenoyl-L-cysteine => Pantetheine 4'-phosphate. (R)-4'-Phosphopantothenoyl-L-cysteine <=> Pantetheine 4'-phosphate + CO2 (R03269, EC 4.1.1.36). Catalysed by phosphopantothenoylcysteine decarboxylase / phosphopantothenate---cysteine ligase: MSC49_30950.
4. Pantetheine 4'-phosphate <=> Dephospho-CoA. ATP + Pantetheine 4'-phosphate <=> Diphosphate + Dephospho-CoA (R03035, EC 2.7.7.3). Catalysed by pantetheine-phosphate adenylyltransferase: coaD (MSC49_24750).
5. Dephospho-CoA => CoA. ATP + Dephospho-CoA <=> ADP + CoA (R00130, EC 2.7.1.24). Catalysed by dephospho-CoA kinase: coaE (MSC49_05280).

Pantothenate biosynthesis, valine/L-aspartate => pantothenate (module M00119, partly present):
1. L-Valine <=> 3-Methyl-2-oxobutanoic acid. L-Valine + 2-Oxoglutarate <=> 3-Methyl-2-oxobutanoic acid + L-Glutamate (R01214, EC 2.6.1.42). Catalysed by branched-chain amino acid aminotransferase: MSC49_26590, MSC49_36260.
2. 3-Methyl-2-oxobutanoic acid => 2-Dehydropantoate. 5,10-Methylenetetrahydrofolate + 3-Methyl-2-oxobutanoic acid + H2O <=> Tetrahydrofolate + 2-Dehydropantoate (R01226, EC 2.1.2.11). Catalysed by 3-methyl-2-oxobutanoate hydroxymethyltransferase: panB (MSC49_35420).
3. 2-Dehydropantoate <=> (R)-Pantoate. (R)-Pantoate + NADP+ <=> 2-Dehydropantoate + NADPH + H+ (R02472, EC 1.1.1.169). Catalysed by 2-dehydropantoate 2-reductase: MSC49_22210.
4. New starting compound: L-Aspartate => beta-Alanine. Reaction R00489. No gene is listed for this step.
5. (R)-Pantoate + beta-Alanine => Pantothenate. ATP + (R)-Pantoate + beta-Alanine <=> AMP + Diphosphate + Pantothenate (R02473, EC 6.3.2.1). Catalysed by pantoate--beta-alanine ligase: panC2 (MSC49_33850).

Further reactions:
Pantetheine 4'-phosphate <=> Dephospho-CoA. Dephospho-CoA + H2O <=> Pantetheine 4'-phosphate + AMP (R03036, EC 3.6.1.9). Catalysed by nucleoside triphosphate diphosphatase: mazG (MSC49_24290).
CoA + Apo-[acyl-carrier protein] => Acyl-carrier protein + Adenosine 3',5'-bisphosphate. CoA + Apo-[acyl-carrier protein] <=> Adenosine 3',5'-bisphosphate + Acyl-carrier protein (R01625, EC 2.7.8.7, 2.7.8.-). Catalysed by holo-[acyl-carrier protein] synthase: acpS (MSC49_02150); 4'-phosphopantetheinyl transferase: MSC49_19100.
Pyruvate => (S)-2-Acetolactate. (S)-2-Acetolactate + CO2 <=> 2 Pyruvate (R00226, EC 2.2.1.6). Catalysed by acetolactate synthase I/II/III large subunit: MSC49_10610; acetolactate synthase I/III small subunit: ilvH (MSC49_10620).
(S)-2-Acetolactate => (R)-2,3-Dihydroxy-3-methylbutanoate. (R)-2,3-Dihydroxy-3-methylbutanoate + NADP+ <=> (S)-2-Acetolactate + NADPH + H+ (R04439, EC 1.1.1.86). Catalysed by ketol-acid reductoisomerase: ilvC (MSC49_10630).
(R)-2,3-Dihydroxy-3-methylbutanoate => 3-Methyl-2-oxobutanoic acid. (R)-2,3-Dihydroxy-3-methylbutanoate <=> 3-Methyl-2-oxobutanoic acid + H2O (R04441, EC 4.2.1.9). Catalysed by dihydroxy-acid dehydratase: ilvD1 (MSC49_26500).
Pantetheine => Pantetheine 4'-phosphate. ATP + Pantetheine <=> ADP + Pantetheine 4'-phosphate (R02971, EC 2.7.1.33). Catalysed by type I pantothenate kinase: coaA.
N-((R)-Pantothenoyl)-L-cysteine => (R)-4'-Phosphopantothenoyl-L-cysteine. ATP + N-((R)-Pantothenoyl)-L-cysteine <=> ADP + (R)-4'-Phosphopantothenoyl-L-cysteine (R04391, EC 2.7.1.33). Catalysed by type I pantothenate kinase: coaA.

Modules complete in this genome:
Valine/isoleucine biosynthesis, pyruvate => valine / 2-oxobutanoate => isoleucine (M00019)
Coenzyme A biosynthesis, pantothenate => CoA (M00120)
